A KEGG organism pathway
Organism: Cellulomonas iranensis (Prokaryotes > Bacteria > Actinomycetota > Cellulomonas)
Projected from a reference pathway through KEGG orthologs, so not all of it need apply to this organism.

[Reaction sequence 1]
Step 1: L-Glutamate => L-Glutamyl 5-phosphate. ATP + L-Glutamate <=> ADP + L-Glutamyl 5-phosphate (R00239, EC 2.7.2.11). Catalysed by glutamate 5-kinase: proB (LFM56_06695).
Step 2: L-Glutamyl 5-phosphate => L-Glutamate 5-semialdehyde. L-Glutamate 5-semialdehyde + Orthophosphate + NADP+ <=> L-Glutamyl 5-phosphate + NADPH + H+ (R03313, EC 1.2.1.41). Catalysed by glutamate-5-semialdehyde dehydrogenase: LFM56_06700.
Step 3: L-Glutamate 5-semialdehyde <=> (S)-1-Pyrroline-5-carboxylate. L-Glutamate 5-semialdehyde <=> (S)-1-Pyrroline-5-carboxylate + H2O (R03314). Non-enzymatic.
Step 4: (S)-1-Pyrroline-5-carboxylate <=> L-Proline. L-Proline + NADP+ <=> (S)-1-Pyrroline-5-carboxylate + NADPH + H+ (R01251, EC 1.5.1.2). Catalysed by pyrroline-5-carboxylate reductase: proC (LFM56_04190).

[Reaction sequence 2]
Step 1: L-Proline => (S)-1-Pyrroline-5-carboxylate. L-Proline + Quinone <=> (S)-1-Pyrroline-5-carboxylate + Hydroquinone (R01253, EC 1.5.5.2). Catalysed by RHH-type transcriptional regulator, proline utilization regulon repressor / proline dehydrogenase / delta 1-pyrroline-5-carboxylate dehydrogenase: LFM56_05795.
Step 2: (S)-1-Pyrroline-5-carboxylate <=> L-Glutamate 5-semialdehyde. L-Glutamate 5-semialdehyde <=> (S)-1-Pyrroline-5-carboxylate + H2O (R03314). Non-enzymatic.
Step 3: L-Glutamate 5-semialdehyde => L-Glutamate. L-Glutamate 5-semialdehyde + NADP+ + H2O <=> L-Glutamate + NADPH + H+ (R13148, EC 1.2.1.88). Catalysed by RHH-type transcriptional regulator, proline utilization regulon repressor / proline dehydrogenase / delta 1-pyrroline-5-carboxylate dehydrogenase: LFM56_05795.

[Reaction sequence 3]
Step 1: L-Ornithine <=> L-Glutamate 5-semialdehyde. L-Ornithine + 2-Oxoglutarate <=> L-Glutamate 5-semialdehyde + L-Glutamate (R00667, EC 2.6.1.13). Catalysed by ornithine--oxo-acid transaminase: rocD (LFM56_14410).
Step 2: L-Glutamate 5-semialdehyde <=> (S)-1-Pyrroline-5-carboxylate. L-Glutamate 5-semialdehyde <=> (S)-1-Pyrroline-5-carboxylate + H2O (R03314). Non-enzymatic.
Step 3: (S)-1-Pyrroline-5-carboxylate <=> L-Proline. L-Proline + NAD+ <=> (S)-1-Pyrroline-5-carboxylate + NADH + H+ (R01248, EC 1.5.1.2). Catalysed by pyrroline-5-carboxylate reductase: proC. Alternatively: Reaction R01251 (proC), as in step 4 of reaction sequence 1.
Step 4: L-Proline => (S)-1-Pyrroline-5-carboxylate. Reaction R01253 (LFM56_05795), as in step 1 of reaction sequence 2.

[Further reactions]
- L-Arginine => L-Ornithine. L-Arginine + 2 H2O <=> L-Ornithine + CO2 + 2 Ammonia (R13308, EC 3.5.3.27). Catalysed by arginine dihydrolase: LFM56_14405.
- 4-Guanidinobutanamide => 4-Guanidinobutanoate. 4-Guanidinobutanamide + H2O <=> 4-Guanidinobutanoate + Ammonia (R03180, EC 3.5.1.4). Catalysed by amidase: LFM56_00575, LFM56_02955.
- N-Methylhydantoin <=> N-Carbamoylsarcosine. ATP + N-Methylhydantoin + 2 H2O <=> ADP + Orthophosphate + N-Carbamoylsarcosine (R03187, EC 3.5.2.14). Catalysed by N-methylhydantoinase A: LFM56_00600; N-methylhydantoinase B: LFM56_00605.
- L-Glutamate 5-semialdehyde => L-Glutamate. L-Glutamate 5-semialdehyde + NAD+ + H2O <=> L-Glutamate + NADH + H+ (R00245, EC 1.2.1.88). Catalysed by RHH-type transcriptional regulator, proline utilization regulon repressor / proline dehydrogenase / delta 1-pyrroline-5-carboxylate dehydrogenase: LFM56_05795.
- (S)-1-Pyrroline-5-carboxylate => L-Glutamate. (S)-1-Pyrroline-5-carboxylate + NAD+ + 2 H2O <=> L-Glutamate + NADH + H+ (R00707, EC 1.2.1.88). Catalysed by RHH-type transcriptional regulator, proline utilization regulon repressor / proline dehydrogenase / delta 1-pyrroline-5-carboxylate dehydrogenase: LFM56_05795.
- L-1-Pyrroline-3-hydroxy-5-carboxylate => Hydroxyproline. Hydroxyproline + NAD+ <=> L-1-Pyrroline-3-hydroxy-5-carboxylate + NADH + H+ (R03291, EC 1.5.1.2). Catalysed by pyrroline-5-carboxylate reductase: proC.
- L-1-Pyrroline-3-hydroxy-5-carboxylate => Hydroxyproline. Hydroxyproline + NADP+ <=> L-1-Pyrroline-3-hydroxy-5-carboxylate + NADPH + H+ (R03293, EC 1.5.1.2). Catalysed by pyrroline-5-carboxylate reductase: proC.
- L-4-Hydroxyglutamate semialdehyde => L-erythro-4-Hydroxyglutamate. L-erythro-4-Hydroxyglutamate + NADH + H+ <=> L-4-Hydroxyglutamate semialdehyde + NAD+ + H2O (R05051, EC 1.2.1.88). Catalysed by RHH-type transcriptional regulator, proline utilization regulon repressor / proline dehydrogenase / delta 1-pyrroline-5-carboxylate dehydrogenase: LFM56_05795.
- L-erythro-4-Hydroxyglutamate => (4R)-4-Hydroxy-2-oxoglutarate. L-erythro-4-Hydroxyglutamate + 2-Oxoglutarate <=> (4R)-4-Hydroxy-2-oxoglutarate + L-Glutamate (R05052, EC 2.6.1.1). Catalysed by aspartate aminotransferase: LFM56_04625.
- L-1-Pyrroline-3-hydroxy-5-carboxylate => L-erythro-4-Hydroxyglutamate. L-1-Pyrroline-3-hydroxy-5-carboxylate + NAD+ + 2 H2O <=> L-erythro-4-Hydroxyglutamate + NADH + H+ (R04444, EC 1.2.1.88). Catalysed by RHH-type transcriptional regulator, proline utilization regulon repressor / proline dehydrogenase / delta 1-pyrroline-5-carboxylate dehydrogenase: LFM56_05795.
- L-1-Pyrroline-3-hydroxy-5-carboxylate => L-erythro-4-Hydroxyglutamate. L-1-Pyrroline-3-hydroxy-5-carboxylate + NADP+ + 2 H2O <=> L-erythro-4-Hydroxyglutamate + NADPH + H+ (R04445, EC 1.2.1.88). Catalysed by RHH-type transcriptional regulator, proline utilization regulon repressor / proline dehydrogenase / delta 1-pyrroline-5-carboxylate dehydrogenase: LFM56_05795.

This pathway is Arginine and proline metabolism - Cellulomonas iranensis.
KEGG pathway cira00330
Class: Metabolism > Amino acid metabolism

[Modules complete in this genome]
- Proline biosynthesis, glutamate => proline (M00015)
- Proline degradation, proline => glutamate (M00970)
